Apoptosis regulator BAX (Bax, UniProt Q07813)

Organism: Mus musculus

Regulation:
Apoptosis regulator BAX inhibits (-) Apoptosis regulator Bcl-2
Apoptosis regulator BAX activates (+) Apoptosis regulator BAX

Function:
Accelerates programmed cell death by binding to, and antagonizing the apoptosis repressor BCL2 or its adenovirus homolog E1B 19k protein. Under stress conditions, undergoes a conformation change that causes translocation to the mitochondrion membrane, leading to the release of cytochrome c that then triggers apoptosis. Promotes activation of CASP3, and thereby apoptosis. BAX deficiency leads to lymphoid hyperplasia and male sterility, because of the cessation of sperm production.